Organism: Mus musculus (translated from human by orthology)
Evidence: text mining, prediction, high-throughput screens or automatic expansion of pathway diagrams; not curated as such by hand

Text-mined or predicted regulation:
Transcription factors without a cited paper, each regulates transcription of [this gene product]: Ctcf, E2f4, Esr1, Ets1, Gata3, Hnf4a, Tfap2c [PAZAR, DoRothEA confidence D]; Foxp2, Hbp1, Klf13, Mynn, Nr2f1, Srf, Znf263 [ReMap, DoRothEA confidence D]; Klf1 [JASPAR, ReMap, DoRothEA confidence C]

Target: Chid1
Identifier: Q922Q9
Protein name: Chitinase domain-containing protein 1